EMBL GEMs Paraburkholderia xenovorans LB400: Lipopolysaccharide Biosynthesis / Recycling
Organism: Paraburkholderia xenovorans LB400
42 reactions and 32 genes.
The model file names no subsystems; reactions are grouped by the subsystem or pathway that their identifiers have in BiGG, VMH, KEGG or MetaCyc, so a group may be only a fragment of its pathway.

- D-Arabinose 5-phosphate + H2O + Phosphoenolpyruvate → 3-Deoxy-D-manno-octulosonate 8-phosphate + Phosphate in the cytosol. 3-deoxy -D-manno-octulosonic -acid 8-phosphate synthase (EC 2.5.1.55), encoded by WP_011488962.1.
- H2O + 3-Deoxy-D-manno-octulosonate 8-phosphate → 3-Deoxy-D-manno-2-octulosonate + Phosphate in the cytosol. 3-deoxy-manno-octulosonate-8-phosphatase (EC 3.1.3.45), encoded by WP_011486711.1.
- CTP + 3-Deoxy-D-manno-2-octulosonate → CMP-3-deoxy-D-manno-octulosonate + Diphosphate in the cytosol. 3-deoxy-manno-octulosonate cytidylyltransferase (EC 2.7.7.38), encoded by WP_011489669.1.
- CMP-3-deoxy-D-manno-octulosonate + 2,3,2'3'-Tetrakis(beta-hydroxymyristoyl)-D-glucosaminyl-1,6-beta-D-glucosamine 1,4'-bisphosphate → CMP + H+ + KDO-lipid IV(A) in the cytosol. 3-deoxy-D-manno-octulosonic acid transferase (EC 2.4.99.12), encoded by WP_011487079.1.
- CMP-3-deoxy-D-manno-octulosonate + KDO-lipid IV(A) → CMP + H+ + KDO(2)-lipid IV(A) in the cytosol. 3-deoxy-D-manno-octulosonic acid transferase (EC 2.4.99.13), encoded by WP_011487079.1.
- Dodecanoyl-ACP (n-C12:0ACP) + KDO(2)-lipid IV(A) → Acyl carrier protein + KDO(2)-lipid IV(A) with laurate in the cytosol. Endotoxin Synthesis (lauroyl transferase) (EC 2.3.1.241), encoded by WP_011488610.1.
- (R)-3-Hydroxytetradecanoyl-[acyl-carrier protein] + UDP-N-acetyl-D-glucosamine ⇌ Acyl carrier protein + UDP-3-O-(3-hydroxytetradecanoyl)-N-acetylglucosamine in the cytosol. UDP-N-acetylglucosamine acyltransferase (EC 2.3.1.129), encoded by WP_011488857.1 or (WP_004197638.1 and WP_011488857.1).
- H2O + UDP-3-O-(3-hydroxytetradecanoyl)-N-acetylglucosamine → Acetate + UDP-3-O-(3-hydroxytetradecanoyl)-D-glucosamine in the cytosol. UDP-3-O-acetylglucosamine deacetylase (EC 3.5.1.108), encoded by WP_007180314.1.
- (R)-3-Hydroxytetradecanoyl-[acyl-carrier protein] + UDP-3-O-(3-hydroxytetradecanoyl)-D-glucosamine → Acyl carrier protein + H+ + UDP-2,3-bis(3-hydroxytetradecanoyl)glucosamine in the cytosol. UDP-3-O-(3-hydroxymyristoyl)glucosamine acyltransferase (EC 2.3.1.191), encoded by WP_011488859.1.
- 2,3-Bis(3-hydroxytetradecanoyl)-beta-D-glucosaminyl 1-phosphate + UDP-2,3-bis(3-hydroxytetradecanoyl)glucosamine → H+ + Lipid A Disaccharide + UDP in the cytosol. Lipid A disaccaride synthase (EC 2.4.1.182), encoded by WP_011488856.1.
- ATP + Lipid A Disaccharide → ADP + H+ + 2,3,2'3'-Tetrakis(beta-hydroxymyristoyl)-D-glucosaminyl-1,6-beta-D-glucosamine 1,4'-bisphosphate in the cytosol. Tetraacyldisaccharide 4'kinase (EC 2.7.1.130), encoded by WP_011489668.1.
- H2O + UDP-2,3-bis(3-hydroxytetradecanoyl)glucosamine → 2 H+ + 2,3-Bis(3-hydroxytetradecanoyl)-beta-D-glucosaminyl 1-phosphate + UMP in the cytosol. UDP-sugar hydrolase (EC 3.6.1.54), encoded by WP_011487476.1 or WP_011488920.1.
- KDO(2)-lipid IV(A) with laurate + Myristoyl-ACP (n-C14:0ACP) → Acyl carrier protein + KDO(2)-lipid (A) in the cytosol. Endotoxin Synthesis (myristoyl transferase) (EC 2.3.1.243), no gene assigned.
- ADP-L-glycero-D-manno-heptose + KDO(2)-lipid (A) → ADP + H+ + Heptosyl-kdo2-lipidA in the cytosol. Heptosyltransferase I (LPS core synthesis) (EC 2.4), encoded by WP_011487078.1.
- ADP-L-glycero-D-manno-heptose + Heptosyl-kdo2-lipidA → ADP + H+ + Heptosyl-heptosyl-kdo2-lipidA in the cytosol. Heptosyltransferase II (LPS core synthesis) (EC 2), encoded by WP_011489744.1.
- Heptosyl-heptosyl-kdo2-lipidA + UDPglucose → H+ + UDP + Glucosyl-heptosyl-heptosyl-kdo2-lipidA in the cytosol. Glucosyltransferase (LPS core synthesis) (glucosyl-(1->4Hep1)-heptosyl-(1->3)-heptosyl-(1->5)-kdo2-lipidA), encoded by WP_011487425.1.
- ADP-L-glycero-D-manno-heptose + Glucosyl-heptosyl-heptosyl-kdo2-lipidA → ADP + H+ + Heptosyl-glucosyl-heptosyl-heptosyl-kdo2-lipidA in the cytosol. Heptosyltransferase (LPS core synthesis) (heptosyl-(1->3Hep2)-glucosyl-(1->4Hep1)-heptosyl-(1->3)-heptosyl-(1->5)-kdo2-lipidA), no gene assigned.
- ATP [cytosol] + H2O [cytosol] + Heptosyl-glucosyl-heptosyl-heptosyl-kdo2-lipidA [cytosol] → ADP [cytosol] + H+ [cytosol] + Phosphate [cytosol] + Heptosyl-glucosyl-heptosyl-heptosyl-kdo2-lipidA [periplasm]. Geobacter metallireucens modelified lipid A transport via ABC system (periplasm), encoded by WP_038456981.1.
- Undecaprenyl phosphate-4-amino-4-deoxy-L-arabinose + Heptosyl-glucosyl-heptosyl-heptosyl-kdo2-lipidA → Undecaprenyl phosphate + 4-Amino-4-deoxy-L-arabinose modified core oligosaccharide lipid A (G. metallireducens, variant 1) in the periplasm. 4-amino-4-deoxy-L-arabinotransferase (LPS lipid A modification, periplasmic face of membrane)), encoded by WP_011488226.1.
- ATP [cytosol] + H2O [cytosol] + 4-Amino-4-deoxy-L-arabinose modified core oligosaccharide lipid A (G. metallireducens, variant 1) [periplasm] → ADP [cytosol] + H+ [cytosol] + Phosphate [cytosol] + 4-Amino-4-deoxy-L-arabinose modified core oligosaccharide lipid A (G. metallireducens, variant 1) [extracellular space]. G. metallireducens core lipid A transport via ABC system (periplasm to extracellular), no gene assigned.
- Undecaprenyl phosphate [periplasm] → Undecaprenyl phosphate [cytosol]. Undecaprenyl phosphate transport (cytoplasm to periplasm), no gene assigned.
- Undecaprenyl phosphate + UDPgalactose → UMP + Undecaprenyl-diphosphate-galactose in the cytosol. Galactosyltransferase LPS O antigen biosynthesis, no gene assigned.
- DTDP-L-rhamnose + Undecaprenyl-diphosphate-galactose → DTDP + H+ + Undecaprenyl-diphosphate-galactose-rhamnose in the cytosol. Rhamnosyl transferase LPS O antigen biosynthesis, no gene assigned.
- GDP-D-mannose + Undecaprenyl-diphosphate-galactose-rhamnose → GDP + H+ + Undecaprenyl-diphosphate-galactose-rhamnose-mannose in the cytosol. Mannosyl transferase LPS O antigen biosynthesis, no gene assigned.
- Undecaprenyl-diphosphate-galactose-rhamnose-mannose + CDP-abequose → CDP + H+ + Undecaprenyl diphosphate galactose-rhamnose-mannose-abequose in the cytosol. Abequosyl transferase LPS O antigen biosynthesis, no gene assigned.
- Undecaprenyl phosphate + Uridine 5''-diphospho-{beta}-4-deoxy-4-formamido-L-arabinose → Undecaprenyl phosphate-4-amino-4-formyl-L-arabinose + UDP in the cytosol. Undecaprenyl phosphate-L-Ara4FN transferase, encoded by WP_011488224.1.
- H2O + Undecaprenyl phosphate-4-amino-4-formyl-L-arabinose → Formate + Undecaprenyl phosphate-4-amino-4-deoxy-L-arabinose in the cytosol. Undecaprenyl phosphate-L-Ara4FN formylase, encoded by WP_011488221.1.
- Undecaprenyl phosphate-4-amino-4-deoxy-L-arabinose [cytosol] → Undecaprenyl phosphate-4-amino-4-deoxy-L-arabinose [periplasm]. Transport (cytoplasm to periplasm), no gene assigned.
- ATP [cytosol] + H2O [cytosol] + KDO(2)-lipid (A) [cytosol] → ADP [cytosol] + H+ [cytosol] + Phosphate [cytosol] + KDO(2)-lipid (A) [periplasm]. Lipid A transport via ABC system (periplasm), encoded by WP_011487426.1 or WP_038456981.1.
- KDO(2)-lipid (A) [periplasm] → KDO(2)-lipid (A) [extracellular space]. Lipid A transport via vector (periplasm to extracellular), no gene assigned.
- Cis-hexadec-9-enoyl-[acyl-carrier protein] (n-C16:1) + KDO(2)-lipid IV(A) → Acyl carrier protein + KDO(2)-lipid IV(A) with palmitoleoyl in the cytosol. Endotoxin Synthesis (palmitoleoyl ACP), encoded by WP_011488610.1 or WP_011492166.1.
- KDO(2)-lipid IV(A) with palmitoleoyl + Myristoyl-ACP (n-C14:0ACP) → Acyl carrier protein + Cold adapted KDO(2)-lipid (A) in the cytosol. Endotoxin Synthesis (myristoyl transferase), no gene assigned.
- ATP [cytosol] + H2O [cytosol] + Cold adapted KDO(2)-lipid (A) [cytosol] → ADP [cytosol] + H+ [cytosol] + Phosphate [cytosol] + Cold adapted KDO(2)-lipid (A) [periplasm]. Lipid (cold) A transport via ABC system (periplasm), encoded by WP_011487426.1.
- Cold adapted KDO(2)-lipid (A) [periplasm] → Cold adapted KDO(2)-lipid (A) [extracellular space]. Cold lipid A transport via vector (periplasm to extracellular), no gene assigned.
- Sedoheptulose 7-phosphate → D-Glycero-D-manno-heptose 7-phosphate in the cytosol. Sedoheptulose 7-phosphate isomerase (EC 5.3.1.28), encoded by WP_011486535.1 or WP_038457350.1.
- ATP + D-Glycero-D-manno-heptose 7-phosphate → ADP + D-Glycero-D-manno-heptose 1,7-bisphosphate + H+ in the cytosol. D-glycero-D-manno-heptose 7-phosphate kinase, encoded by WP_007176011.1 or WP_011486612.1.
- D-Glycero-D-manno-heptose 1,7-bisphosphate + H2O → D-Glycero-D-manno-heptose 1-phosphate + Phosphate in the cytosol. D-glycero-D-manno-heptose 1,7-bisphosphate phosphatase, no gene assigned.
- ATP + D-Glycero-D-manno-heptose 1-phosphate + H+ → ADP-D-glycero-D-manno-heptose + Diphosphate in the cytosol. D-glycero-D-manno-hepose 1-phosphate adenyltransferase (EC 2.7.7.70), encoded by WP_007176011.1 or WP_011486612.1.
- ADP-D-glycero-D-manno-heptose → ADP-L-glycero-D-manno-heptose in the cytosol. ADP-D-glycero-D-manno-heptose epimerase (EC 5.1.3.20), encoded by WP_011489473.1 or WP_011494026.1.
- Nicotinamide adenine dinucleotide + UDP-D-glucuronate → CO2 + Nicotinamide adenine dinucleotide - reduced + UDP-4-keto-pyranose in the cytosol. UDP-glucuronate C-4'' decarboxylase (EC 1.1.1.305), encoded by WP_011488222.1 or WP_011488223.1.
- L-Glutamate + UDP-4-keto-pyranose ⇌ 2-Oxoglutarate + Uridine 5''-diphospho-{beta}-4-deoxy-4-amino-L-arabinose in the cytosol. UDP-4''-ketopentose:UDP-4-amino-4-deoxy-L-arabinose aminotransferase (EC 2.6.1.87), encoded by WP_011488225.1 or WP_011491833.1.
- 10-Formyltetrahydrofolate + Uridine 5''-diphospho-{beta}-4-deoxy-4-amino-L-arabinose → H+ + 5,6,7,8-Tetrahydrofolate + Uridine 5''-diphospho-{beta}-4-deoxy-4-formamido-L-arabinose in the cytosol. UDP-L-Ara4N formyltransferase (EC 2.1.2.13), encoded by WP_011488223.1.

Genes: WP_011489473.1, WP_011494026.1, WP_011488610.1, WP_011492166.1, WP_011487425.1, WP_038456981.1, WP_007176011.1, WP_011486612.1, WP_011487078.1, WP_011489744.1, WP_011489669.1, WP_011486711.1, WP_011488962.1, WP_011488226.1, WP_011487426.1, WP_011488856.1, WP_011487079.1, WP_011486535.1, WP_038457350.1, WP_011489668.1, WP_011488859.1, WP_011488857.1, WP_004197638.1, WP_011488222.1, WP_011488223.1, WP_011488225.1, WP_011491833.1, WP_007180314.1, WP_011488221.1, WP_011488224.1, WP_011487476.1, WP_011488920.1